MapMan bin: Protein homeostasis > protein quality control > ER Quality Control (ERQC) machinery > BiP chaperone system > co-chaperone (ERdj3a)
Species: Daucus carota
Database: MapMan bin assignment (PLAZA 5.0)
Identifier: 19.1.1.2.2
Parent bin: Protein homeostasis > protein quality control > ER Quality Control (ERQC) machinery > BiP chaperone system

Genes assigned to this bin (1):
- DCAR_015389
